# Amino acid metabolism > degradation > arginine > urease

Organism: Prasinoderma coloniale
Source: MapMan bin assignment (PLAZA 5.0)

Genes assigned to this bin (1):
- PRCOL_00002215

Identifier: 4.2.1.2
Parent bin: Amino acid metabolism > degradation > arginine
